# IgSF CAM signaling - Polyodon spathula (Mississippi paddlefish)
KEGG pathway pspa04517
Organism: Polyodon spathula (Mississippi paddlefish) (Eukaryotes > Animals > Fishes > other Actinopterygii)
Derived from the reference map by orthology, which does not show that the pathway is active here.

[Interactions and regulation (reference wiring, genes placed by orthology)]
121313706 [PTK2]/121315174 [PTK2] activates 121315478 [FYN] group (121315478 [FYN], 121317572 [FYN], 121297902 [SRC], 121319190 [SRC]).
121315478 [FYN] group activates 121298068 [RHOA] group (121298068 [RHOA], 121300002 [RHOA], 121305409 [RHOA], 121328543 [RHOA], 121328614 [RHOA]).
121309403 [F11R] binds 121309403 [F11R].
121309403 [F11R] activates afdna/121315898 [AF6], rapgef2b group (rapgef2b, 121296772 [RAPGEF6], 121324193 [RAPGEF6], 121326444 [RAPGEF2]), the complex of 121311053 [PARD3]/121314090 [PARD3] + pard6a group (pard6a, 121298171 [PARD6], 121313338 [PARD6], 121314831 [PARD6], 121319220 [PARD6], 121326224 [PARD6]) + 121323120 [PRKCI]/121326834 [PRKCI] and 121294726 [TJP1] group (121294726 [TJP1], 121299175 [TJP1], 121303167 [TJP2], 121314858 [TJP2]).
rapgef2b group activates 121299977 [RAP1A] group (121299977 [RAP1A], 121300003 [RAP1A], 121317980 [RAP1B], 121320084 [RAP1B]).
afdna/121315898 [AF6] activates 121299977 [RAP1A] group.
121315885 [EZR]/121317004 [EZR] binds 121294181 [ACTB_G1] group (121294181 [ACTB_G1], 121295310 [ACTB_G1], 121296069 [ACTB_G1], 121300962 [ACTB_G1]).
121297902 [SRC]/121319190 [SRC] activates 121303003 [UNC5] by phosphorylation.
121303003 [UNC5] activates 121296985 [PTPN11] group (121296985 [PTPN11], 121299572 [PTPN11], 121328588 [PTPN11], 121329018 [PTPN11]).
121313706 [PTK2]/121315174 [PTK2] activates 121303003 [UNC5] by phosphorylation.
pak1 activates cdc42 group (cdc42, 121296521 [CDC42], 121325747 [CDC42], 121328533 [CDC42]) and 121301266 [RAC1]/121330795 [RAC1].
plcg1 group (plcg1, 121307815 [PLCG1], 121312797 [PLCG1], 121314271 [PLCG1], 121295981 [PLCG2], 121296706 [PLCG2], 121325734 [PLCG2]) activates D-myo-Inositol 1,4,5-trisphosphate.
itga5 group (itga5, 121301871 [ITGB3], 121301945 [ITGB3], 121324050 [ITGB3]) binds 121309403 [F11R].
zmp:0000001082/itgb2/121321410 [ITGB2] binds 121309403 [F11R].
jam2a/jam3a/121328049 [JAM2] binds jam2a/121328049 [JAM2].
jam2a/121328049 [JAM2] activates the complex of 121311053 [PARD3]/121314090 [PARD3] + pard6a group + 121323120 [PRKCI]/121326834 [PRKCI] and 121294726 [TJP1] group.
121322219 [ITGA4] group (121322219 [ITGA4], 121323687 [ITGA4], 121311140 [ITGB1], 121314092 [ITGB1]) binds jam2a/121328049 [JAM2].
jam2a/jam3a/121328049 [JAM2] binds jam3a.
jam3a activates the complex of 121311053 [PARD3]/121314090 [PARD3] + pard6a group + 121323120 [PRKCI]/121326834 [PRKCI] and 121294726 [TJP1] group.
cxadr/vsig8b/121320391 [CXADR] binds jam3a.
itgb2/121321410 [ITGB2] binds jam3a.
121328980 [L1CAM] binds 121328980 [L1CAM].
121328980 [L1CAM] activates 121298162 [KDR]/121298165 [KDR]/121320053 [KDR], 121302321 [FGFR1]/121303070 [FGFR1], 121298001 [PLXNA], 121315885 [EZR]/121317004 [EZR] and map2/121322447 [MAP2].
map2/121322447 [MAP2] binds tubb6 group (tubb6, 121299609 [TUBA], 121299642 [TUBA], 121304966 [TUBA], 121304974 [TUBA], 121304982 [TUBA], 121307119 [TUBA], 121307131 [TUBA], 121307163 [TUBA], 121309064 [TUBA], 121318517 [TUBA], 121322033 [TUBA], 121322960 [TUBA], 121323046 [TUBA], 121323274 [TUBA], 121323275 [TUBA], 121323276 [TUBA], 121323277 [TUBA], 121323410 [TUBA], 121329237 [TUBA], 121296579 [TUBB], 121297788 [TUBB], 121304125 [TUBB], 121304312 [TUBB], 121304610 [TUBB], 121309628 [TUBB], 121309629 [TUBB], 121313045 [TUBB], 121313153 [TUBB], 121314529 [TUBB], 121325316 [TUBB]).
121318133 [CNTN1] binds 121328980 [L1CAM].
abl1 inhibits 121313013 [CTNNB1]/121314633 [CTNNB1] by phosphorylation.
121313013 [CTNNB1]/121314633 [CTNNB1] binds 121313487 [CDH2]/121314432 [CDH2].
itga5 group binds jam3a.
igsf5b binds igsf5b.
igsf5b activates 121298347 [AIP3]/121329342 [AIP3].
jam3a binds cxadr/vsig8b/121320391 [CXADR].
cxadr/vsig8b/121320391 [CXADR] activates 121294726 [TJP1]/121299175 [TJP1], 121295836 [MPDZ], 121298347 [AIP3]/121329342 [AIP3] and 121296772 [RAPGEF6]/121324193 [RAPGEF6].
121298347 [AIP3]/121329342 [AIP3] activates 121299977 [RAP1A] group.
121296772 [RAPGEF6]/121324193 [RAPGEF6] activates 121299977 [RAP1A] group.
cxadr/vsig8b/121320391 [CXADR] binds cxadr/vsig8b/121320391 [CXADR].
The complex of 121301713 [CNTNAP1]/121324057 [CNTNAP1] + 121318133 [CNTN1] binds nfasca/121299785 [NFASC].
nfasca/121299785 [NFASC] activates 121315885 [EZR]/121317004 [EZR] and scn8ab.
akt1 group (akt1, 121303838 [AKT], 121304828 [AKT], 121316056 [AKT], 121317179 [AKT], 121330210 [AKT]) inhibits gsk3ba/121327778 [GSK3B] by phosphorylation.
gsk3ba/121327778 [GSK3B] inhibits 121313013 [CTNNB1]/121314633 [CTNNB1] by phosphorylation.
The complex of wasla/121318321 [WASL]/si:dkey-197j19.6 + pak1 group (pak1, pak2b, 121303835 [PAK4], 121304944 [PAK4], 121323827 [PAK6], 121329551 [PAK6], 121295659 [PAK3], 121318651 [PAK3], 121315925 [PAK5], 121317050 [PAK5]) activates 121294181 [ACTB_G1] group.
121309485 [ESAM] binds 121309485 [ESAM].
121309485 [ESAM] activates 121298347 [AIP3]/121329342 [AIP3].
clmpa binds clmpa.
clmpa activates 121294726 [TJP1]/121299175 [TJP1].
121318133 [CNTN1] binds 121318133 [CNTN1].
121318133 [CNTN1] activates 121298495 [EPB41L1_2_3] group (121298495 [EPB41L1_2_3], 121313165 [EPB41L1_2_3], 121314485 [EPB41L1_2_3], 121315805 [EPB41L1_2_3], 121316915 [EPB41L1_2_3], si:dkey-178k16.1) and 121315478 [FYN]/121317572 [FYN].
121298495 [EPB41L1_2_3] group binds sptan1/sptbn2.
nfasca/121299785 [NFASC] binds 121318133 [CNTN1].
121328980 [L1CAM] binds 121318133 [CNTN1].
ptprz1a/121318325 [PTPRZ] binds 121318133 [CNTN1].
121301713 [CNTNAP1]/121324057 [CNTNAP1] activates 121318133 [CNTN1].
robo4 activates 121303003 [UNC5], cdc42 group, 121297073 [PXN] group (121297073 [PXN], 121300236 [PXN], 121307750 [PXN], 121307781 [PXN]) and git1.
121303003 [UNC5] inhibits 121298162 [KDR]/121298165 [KDR]/121320053 [KDR].
cdc42 group activates 121295348 [BAIAP2] group (121295348 [BAIAP2], 121296290 [BAIAP2], 121302431 [BAIAP2], 121307260 [BAIAP2]).
121295348 [BAIAP2] group indirectly activates 121294181 [ACTB_G1] group.
ptprfa group (ptprfa, 121295932 [PTPRD], 121322204 [PTPRD], 121331105 [PTPRF], 121300694 [PTPRS], 121301331 [PTPRS]) binds ptprfa group.
ptprfa group activates 121329809 [PPFIA], the complex of 121300777 [CASKIN] + 121321066 [CASK]/121327851 [CASK] and 121313368 [TRIO]/121314789 [TRIO].
121329809 [PPFIA] activates 121315731 [RIMS1]/121316827 [RIMS1] and git1.
121313368 [TRIO]/121314789 [TRIO] activates 121298068 [RHOA] group and 121301266 [RAC1]/121330795 [RAC1].
lrfn5a/121296246 [LRFN5]/121329616 [LRFN5] binds ptprfa group.
121305876 [LRRC4B] binds ptprfa group.
nphs1/121301254 [NPHS1]/121320771 [NPHS1] binds nphs1/121301254 [NPHS1]/121320771 [NPHS1] and kirrel1a group (kirrel1a, kirrel3a, 121298555 [KIRREL], 121304211 [KIRREL]).
kirrel1a group activates 121294726 [TJP1]/121299175 [TJP1], the complex of 121311053 [PARD3]/121314090 [PARD3] + pard6a group + 121323120 [PRKCI]/121326834 [PRKCI] and 121321066 [CASK]/121327851 [CASK].
121294726 [TJP1]/121299175 [TJP1] indirectly activates magi2a group (magi2a, 121298347 [AIP3], 121329342 [AIP3], 121318358 [AIP1]).
magi2a group activates 121294181 [ACTB_G1] group.
nphs1/121301254 [NPHS1]/121320771 [NPHS1] activates 121294726 [TJP1]/121299175 [TJP1] and the complex of 121311053 [PARD3]/121314090 [PARD3] + pard6a group + 121323120 [PRKCI]/121326834 [PRKCI].
kirrel1a group binds nphs1/121301254 [NPHS1]/121320771 [NPHS1] and kirrel1a group.
nphs2 activates 121294181 [ACTB_G1] group.
wasla/121318321 [WASL]/si:dkey-197j19.6 indirectly activates arpc1b group (arpc1b, 121303547 [ARPC5], 121303631 [ARPC5], 121327263 [ARPC5], 121331020 [ARPC5], 121297196 [ARPC3], 121300050 [ARPC3], 121296009 [ARPC1A_B], 121301041 [ARPC1A_B], 121301216 [ARPC1A_B], 121331286 [ARPC1A_B], 121310187 [ACTR3], 121314056 [ACTR3], 121322367 [ACTR3], 121322931 [ACTR3], 121310052 [ACTR2], 121310053 [ACTR2], 121316120 [ACTR2], 121317244 [ACTR2], 121321930 [ARPC2], 121322817 [ARPC2]).
arpc1b group activates 121294181 [ACTB_G1] group.
121294429 [NTRK3]/121299323 [NTRK3] binds 121300694 [PTPRS]/121301331 [PTPRS].
121300694 [PTPRS]/121301331 [PTPRS] activates 121313013 [CTNNB1]/121314633 [CTNNB1] by dephosphorylation.
121313013 [CTNNB1]/121314633 [CTNNB1] binds 121296306 [CDH1]/121325617 [CDH1].
121303232 [LRRTM4] binds 121300694 [PTPRS]/121301331 [PTPRS].
slitrk2 group (slitrk2, 121320918 [SLITRK1], 121321286 [SLITRK5], 121295267 [SLITRK2]) binds 121300694 [PTPRS]/121301331 [PTPRS].
121321095 [IL1RAPL] binds 121295932 [PTPRD]/121322204 [PTPRD].
121323555 [IL1RAP]/121326943 [IL1RAP] binds 121295932 [PTPRD]/121322204 [PTPRD].
121320666 [NLGN]/121323478 [NLGN]/121326586 [NLGN] binds 121295932 [PTPRD]/121322204 [PTPRD].
mpz binds mpz.
mpz activates 121295513 [PMP22] and 121313326 [MBP]/121314846 [MBP].
121300002 [RHOA] group (121298068 [RHOA], 121300002 [RHOA], 121305409 [RHOA], 121328543 [RHOA], 121328614 [RHOA], 121301266 [RAC1], 121330795 [RAC1]) indirectly activates 121313706 [PTK2]/121315174 [PTK2], bcar1/121325511 [BCAR1], 121297073 [PXN] group and mylk5 group (mylk5, 121296189 [MYLK], 121297790 [MYLK], 121313105 [MYLK], 121313945 [MYLK], 121319393 [MYLK], 121322302 [MYLK], 121323021 [MYLK], 121326024 [MYLK]).
121300002 [RHOA] group activates 121295439 [MSN] group (121295439 [MSN], 121318925 [MSN], 121320460 [RDX], 121327948 [RDX], 121315885 [EZR], 121317004 [EZR]) and actn4 group (actn4, actn1, 121303784 [ACTN1_4], 121329555 [ACTN1_4]).
actn4 group binds 121294181 [ACTB_G1] group.
121295439 [MSN] group binds 121294181 [ACTB_G1] group.
prkcg group (prkcg, 121295549 [PRKCA], 121296360 [PRKCA], 121300719 [PRKCB], 121331034 [PRKCB]) indirectly activates mapk13 group (mapk13, mapk11, 121298255 [P38], 121299883 [P38], 121304626 [P38], 121304667 [P38], 121317948 [P38], zgc:171775), mapk9 group (mapk9, 121301569 [JNK], 121316125 [JNK], 121321798 [JNK], 121324174 [JNK], 121325682 [JNK]) and mapk3 group (mapk3, 121297147 [ERK], 121305215 [ERK], 121307738 [ERK]).
121320918 [SLITRK1] group (slitrk2, 121320918 [SLITRK1], 121322780 [SLITRK3], 121295267 [SLITRK2]) binds 121295932 [PTPRD]/121322204 [PTPRD].
nectin1b group (nectin1b, 121320398 [NECTIN3], 121327848 [NECTIN3], 121320758 [NECTIN1], 121302382 [NECTIN4], 121307244 [NECTIN4]) binds nectin1b/121320758 [NECTIN1].
nectin1b/121320758 [NECTIN1] activates afdna/121315898 [AF6].
afdna/121315898 [AF6] activates lmo7a/121327941 [LMO7], ssx2ipa/121324291 [SSX2IP], actn4 group, 121321895 [SORBS1]/121325201 [SORBS1], 121321810 [VCL]/121325833 [VCL] and cdc42 group.
ssx2ipa/121324291 [SSX2IP] activates 121294181 [ACTB_G1] group.
lmo7a/121327941 [LMO7] activates 121294181 [ACTB_G1] group.
actn4 group activates 121294181 [ACTB_G1] group.
cdc42 group indirectly activates iqgap1/121299295 [IQGAP1].
121299977 [RAP1A] group indirectly activates iqgap1/121299295 [IQGAP1].
121321895 [SORBS1]/121325201 [SORBS1] activates 121294181 [ACTB_G1] group.
121321810 [VCL]/121325833 [VCL] activates 121294181 [ACTB_G1] group.
121320398 [NECTIN3] group (121320398 [NECTIN3], 121327848 [NECTIN3], 121298584 [NECTIN2], 121304221 [NECTIN2]) binds 121298584 [NECTIN2]/121304221 [NECTIN2].
121298584 [NECTIN2]/121304221 [NECTIN2] activates afdna/121315898 [AF6].
121302831 [TIGIT] binds 121298584 [NECTIN2]/121304221 [NECTIN2].
121327848 [NECTIN3] group (nectin1b, 121320398 [NECTIN3], 121327848 [NECTIN3], 121320758 [NECTIN1], 121298584 [NECTIN2], 121304221 [NECTIN2], 121302382 [NECTIN4], 121307244 [NECTIN4]) binds 121320398 [NECTIN3]/121327848 [NECTIN3].
121320398 [NECTIN3]/121327848 [NECTIN3] activates afdna/121315898 [AF6].
121302831 [TIGIT] binds 121320398 [NECTIN3]/121327848 [NECTIN3].
121320758 [NECTIN1] group (nectin1b, 121320758 [NECTIN1], 121302382 [NECTIN4], 121307244 [NECTIN4]) binds 121302382 [NECTIN4]/121307244 [NECTIN4].
121302382 [NECTIN4]/121307244 [NECTIN4] activates afdna/121315898 [AF6].
121321066 [CASK]/121327851 [CASK] indirectly activates 121294181 [ACTB_G1] group.
mpp3a/121311720 [MPP3]/121314110 [MPP3] indirectly activates 121294181 [ACTB_G1] group.
121307191 [CD84] binds 121307191 [CD84].
121307191 [CD84] activates 121295377 [SH2D1A]/121318908 [SH2D1A]/121327499 [SH2D1A], si:ch73-264p11.1, 121296520 [PTPN6] group (121296520 [PTPN6], 121325953 [PTPN6], 121296985 [PTPN11], 121299572 [PTPN11], 121328588 [PTPN11], 121329018 [PTPN11]), inpp5d/121326570 [SHIP1] and 121294689 [CSK]/121298951 [CSK].
121295377 [SH2D1A]/121318908 [SH2D1A]/121327499 [SH2D1A] activates 121315478 [FYN]/121317572 [FYN]/121308352 [LCK].
121315478 [FYN]/121317572 [FYN]/121308352 [LCK] activates prkcq/121319861 [PRKCQ] and inpp5d/121326570 [SHIP1] by phosphorylation.
inpp5d/121326570 [SHIP1] indirectly activates dok1b group (dok1b, 121314119 [DOK1], 121302220 [DOK2], 121303017 [DOK2]).
dok1b group indirectly activates 121306184 [RASA1]/121312929 [RASA1].
si:ch73-264p11.1 activates 121315478 [FYN]/121317572 [FYN].
121315478 [FYN]/121317572 [FYN] activates plcg1 group by phosphorylation.
plcg1 group indirectly activates Calcium cation.
plcg1 group indirectly activates mapk3 group.
121298495 [EPB41L1_2_3] group indirectly activates 121294181 [ACTB_G1] group.
121295867 [GRB2]/121296442 [GRB2] activates lcp2a/121323924 [LCP2].
121295867 [GRB2]/121296442 [GRB2] indirectly activates 121300582 [PIK3R1_2_3] group (121300582 [PIK3R1_2_3], 121300755 [PIK3R1_2_3], 121301490 [PIK3R1_2_3], 121317026 [PIK3R1_2_3], 121326688 [PIK3R1_2_3], 121330558 [PIK3R1_2_3], 121305638 [PIK3CA_B_D], 121323116 [PIK3CA_B_D], 121323146 [PIK3CA_B_D], 121326758 [PIK3CA_B_D], 121327018 [PIK3CA_B_D], 121328810 [PIK3CA_B_D], 121329032 [PIK3CA_B_D]).
121300582 [PIK3R1_2_3] group indirectly activates akt1 group.
akt1 group inhibits foxo1a by phosphorylation.
lcp2a/121323924 [LCP2] indirectly activates 121304464 [VAV] group (121304464 [VAV], 121309756 [VAV], 121327207 [VAV], 121330988 [VAV]).
121304464 [VAV] group indirectly activates plcg1 group.
121320376 [CD80] binds 121323502 [CD28].
121323502 [CD28] activates 121300582 [PIK3R1_2_3] group and 121295867 [GRB2]/121296442 [GRB2].
121300582 [PIK3R1_2_3] group indirectly activates pdpk1b/121330948 [PDPK1].
pdpk1b/121330948 [PDPK1] indirectly activates akt1 group.
121320773 [CD86] binds 121323502 [CD28].
121320398 [NECTIN3] group binds 121302831 [TIGIT].
121302831 [TIGIT] activates 121295867 [GRB2]/121296442 [GRB2].
121295867 [GRB2]/121296442 [GRB2] activates inpp5d/121326570 [SHIP1].
inpp5d/121326570 [SHIP1] indirectly inhibits map2k1 group (map2k1, map2k2a, 121294557 [MAP2K1], 121304127 [MAP2K1], 121301294 [MAP2K2]), 121300582 [PIK3R1_2_3] group and 121294705 [TRAF6]/121329873 [TRAF6].

[Genes]
121296189: myosin light chain kinase 3-like isoform X1 [K00907; EC 2.7.11.18]
121297790: myosin light chain kinase 2, skeletal/cardiac muscle-like [K00907; EC 2.7.11.18]
mylk5 (121301925): LOW QUALITY PROTEIN: myosin light chain kinase, smooth muscle [K00907; EC 2.7.11.18]
121313105: myosin light chain kinase 2, skeletal/cardiac muscle-like [K00907; EC 2.7.11.18]
121313945: myosin light chain kinase 2, skeletal/cardiac muscle-like [K00907; EC 2.7.11.18]
121319393: myosin light chain kinase 2, skeletal/cardiac muscle-like [K00907; EC 2.7.11.18]
121322302: myosin light chain kinase, smooth muscle-like isoform X1 [K00907; EC 2.7.11.18]
121323021: myosin light chain kinase, smooth muscle-like [K00907; EC 2.7.11.18]
121326024: myosin light chain kinase 3-like isoform X1 [K00907; EC 2.7.11.18]
121305638: phosphatidylinositol 4,5-bisphosphate 3-kinase catalytic subunit alpha isoform-like [K00922; EC 2.7.1.153]
121323116: phosphatidylinositol 4,5-bisphosphate 3-kinase catalytic subunit alpha isoform-like [K00922; EC 2.7.1.153]
121323146: phosphatidylinositol 4,5-bisphosphate 3-kinase catalytic subunit beta isoform-like [K00922; EC 2.7.1.153]
121326758: phosphatidylinositol 4,5-bisphosphate 3-kinase catalytic subunit beta isoform-like isoform X1 [K00922; EC 2.7.1.153]
121327018: phosphatidylinositol 4,5-bisphosphate 3-kinase catalytic subunit alpha isoform [K00922; EC 2.7.1.153]
121328810: phosphatidylinositol 4,5-bisphosphate 3-kinase catalytic subunit delta isoform-like [K00922; EC 2.7.1.153]
121329032: phosphatidylinositol 4,5-bisphosphate 3-kinase catalytic subunit delta isoform-like [K00922; EC 2.7.1.153]
plcg1 (121297987): 1-phosphatidylinositol 4,5-bisphosphate phosphodiesterase gamma-1 isoform X1 [K01116; EC 3.1.4.11]
121307815: 1-phosphatidylinositol 4,5-bisphosphate phosphodiesterase gamma-1-like [K01116; EC 3.1.4.11]
121312797: 1-phosphatidylinositol 4,5-bisphosphate phosphodiesterase gamma-1-like isoform X1 [K01116; EC 3.1.4.11]
121314271: 1-phosphatidylinositol 4,5-bisphosphate phosphodiesterase gamma-1-like [K01116; EC 3.1.4.11]
121313013: catenin beta 1 [K02105]
121314633: catenin beta 1 [K02105]
121300582: phosphatidylinositol 3-kinase regulatory subunit alpha-like isoform X1 [K02649]
121300755: phosphatidylinositol 3-kinase regulatory subunit gamma-like isoform X1 [K02649]
121301490: phosphatidylinositol 3-kinase regulatory subunit gamma-like isoform X1 [K02649]
121317026: phosphatidylinositol 3-kinase regulatory subunit alpha isoform X1 [K02649]
121326688: phosphatidylinositol 3-kinase regulatory subunit gamma isoform X1 [K02649]
121330558: phosphatidylinositol 3-kinase regulatory subunit gamma-like isoform X1 [K02649]
121295549: protein kinase C alpha type isoform X1 [K02677; EC 2.7.11.13]
121296360: protein kinase C alpha type-like isoform X1 [K02677; EC 2.7.11.13]
gsk3ba (121320753): glycogen synthase kinase-3 beta isoform X1 [K03083; EC 2.7.11.26]
121327778: glycogen synthase kinase-3 beta-like isoform X1 [K03083; EC 2.7.11.26]
inpp5d (121323189): phosphatidylinositol 3,4,5-trisphosphate 5-phosphatase 1 [K03084; EC 3.1.3.86]
121326570: LOW QUALITY PROTEIN: phosphatidylinositol 3,4,5-trisphosphate 5-phosphatase 1-like [K03084; EC 3.1.3.86]
121294705: TNF receptor-associated factor 6-like [K03175; EC 2.3.2.27]
121329873: TNF receptor-associated factor 6-like [K03175; EC 2.3.2.27]
fga (121295166): fibrinogen alpha chain [K03903]
121322988: fibrinogen alpha chain [K03903]
fgb (121295158): fibrinogen beta chain [K03904]
fgg (121295173): fibrinogen gamma chain [K03905]
121311053: partitioning defective 3 homolog isoform X1 [K04237]
121314090: partitioning defective 3 homolog isoform X1 [K04237]
121306184: Ras GTPase-activating protein 1 [K04352]
121312929: Ras GTPase-activating protein 1 [K04352]
121299977: Ras-related protein Rap-1A [K04353]
121300003: Ras-related protein Rap-1A [K04353]
121302321: fibroblast growth factor receptor 1-like isoform X1 [K04362; EC 2.7.10.1]
121303070: fibroblast growth factor receptor 1-like isoform X1 [K04362; EC 2.7.10.1]
121295867: growth factor receptor-bound protein 2 [K04364]
121296442: growth factor receptor-bound protein 2 [K04364]
121294557: dual specificity mitogen-activated protein kinase kinase 1-like [K04368; EC 2.7.12.2]
map2k1 (121298929): dual specificity mitogen-activated protein kinase kinase 1 [K04368; EC 2.7.12.2]
121304127: dual specificity mitogen-activated protein kinase kinase 1-like [K04368; EC 2.7.12.2]
map2k2a (121300828): dual specificity mitogen-activated protein kinase kinase 2a [K04369; EC 2.7.12.2]
121301294: dual specificity mitogen-activated protein kinase kinase 2 [K04369; EC 2.7.12.2]
121297147: mitogen-activated protein kinase 1-like [K04371; EC 2.7.11.24]
121305215: mitogen-activated protein kinase 1-like [K04371; EC 2.7.11.24]
mapk3 (121306857): mitogen-activated protein kinase 3 isoform X1 [K04371; EC 2.7.11.24]
121307738: mitogen-activated protein kinase 1 [K04371; EC 2.7.11.24]
121301266: Ras-related C3 botulinum toxin substrate 1 [K04392]
121330795: Ras-related C3 botulinum toxin substrate 1 [K04392]
121296521: cell division control protein 42 homolog [K04393]
121325747: cell division control protein 42 homolog [K04393]
121328533: cell division control protein 42 homolog isoform X1 [K04393]
cdc42 (121328616): cell division control protein 42 homolog isoform X1 [K04393]
pak1 (121302719): serine/threonine-protein kinase PAK 1 [K04409; EC 2.7.11.1]
pak2b (121323087): serine/threonine-protein kinase PAK 2b [K04410; EC 2.7.11.1]
mapk9 (121296957): mitogen-activated protein kinase 9 isoform X1 [K04440; EC 2.7.11.24]
121301569: mitogen-activated protein kinase 10 isoform X1 [K04440; EC 2.7.11.24]
121316125: mitogen-activated protein kinase 10-like isoform X1 [K04440; EC 2.7.11.24]
121321798: mitogen-activated protein kinase 8-like isoform X1 [K04440; EC 2.7.11.24]
121324174: mitogen-activated protein kinase 9-like isoform X1 [K04440; EC 2.7.11.24]
121325682: mitogen-activated protein kinase 8 isoform X1 [K04440; EC 2.7.11.24]
121298255: mitogen-activated protein kinase 14A-like isoform X1 [K04441; EC 2.7.11.24]
mapk13 (121299882): mitogen-activated protein kinase 13 isoform X1 [K04441; EC 2.7.11.24]
121299883: mitogen-activated protein kinase 14A isoform X1 [K04441; EC 2.7.11.24]
121304626: mitogen-activated protein kinase 14A isoform X1 [K04441; EC 2.7.11.24]
121304667: mitogen-activated protein kinase 13-like [K04441; EC 2.7.11.24]
121317948: mitogen-activated protein kinase 12-like isoform X1 [K04441; EC 2.7.11.24]
mapk11 (121317949): mitogen-activated protein kinase 11 [K04441; EC 2.7.11.24]
zgc:171775 (121328667): STKc_p38 domain-containing protein [K04441; EC 2.7.11.24]
121303838: RAC-beta serine/threonine-protein kinase [K04456; EC 2.7.11.1]
121304828: RAC-beta serine/threonine-protein kinase-like isoform X1 [K04456; EC 2.7.11.1]
121316056: RAC-gamma serine/threonine-protein kinase-like isoform X1 [K04456; EC 2.7.11.1]
121317179: RAC-gamma serine/threonine-protein kinase [K04456; EC 2.7.11.1]
akt1 (121324176): RAC-alpha serine/threonine-protein kinase [K04456; EC 2.7.11.1]
121330210: RAC-alpha serine/threonine-protein kinase [K04456; EC 2.7.11.1]
121298068: Ras homolog gene family, member A [K04513]
121300002: Ras homolog gene family, member A [K04513]
121305409: Ras homolog gene family, member A [K04513]
121328543: Ras homolog gene family, member A [K04513]
121328614: Ras homolog gene family, member A [K04513]
appa (121320521): amyloid beta (A4) precursor protein a isoform X1 [K04520]
121327542: amyloid-beta A4 protein-like isoform X1 [K04520]
121323555: interleukin 1 receptor accessory protein [K04723]
121326943: interleukin 1 receptor accessory protein [K04723]
scn8ab (121308887): voltage-gated sodium channel type VIII alpha [K04840]
121320022: potassium voltage-gated channel subfamily A member 1-like [K04874]
121299494: potassium voltage-gated channel subfamily A member 2 [K04875]
kcna4 (121295056): potassium voltage-gated channel Shaker-related subfamily A member 4 [K04877]
121329751: potassium voltage-gated channel Shaker-related subfamily A member 4 [K04877]
121318070: potassium voltage-gated channel subfamily A member 2-like [K04879]
121320021: potassium voltage-gated channel subfamily A member 2-like [K04879]
121298326: potassium voltage-gated channel subfamily KQT member 2-like isoform X1 [K04927]
kcnq3 (121309009): potassium voltage-gated channel KQT-like subfamily member 3 [K04928]
121314605: potassium voltage-gated channel KQT-like subfamily member 3 [K04928]
121298162: vascular endothelial growth factor receptor 2-like [K05098; EC 2.7.10.1]
121298165: vascular endothelial growth factor receptor 2-like [K05098; EC 2.7.10.1]
121320053: vascular endothelial growth factor receptor 2-like isoform X1 [K05098; EC 2.7.10.1]
121294429: NT-3 growth factor receptor-like isoform X1 [K05101; EC 2.7.10.1]
121299323: NT-3 growth factor receptor-like isoform X1 [K05101; EC 2.7.10.1]
121321095: interleukin-1 receptor accessory protein-like 1 [K05170]
121320376: CD80 antigen [K05412]
121320773: CD86 antigen [K05413]
121295348: BAI1-associated protein 2 [K05627]
121296290: BAI1-associated protein 2 [K05627]
121302431: BAI1-associated protein 2 [K05627]
121307260: BAI1-associated protein 2 [K05627]
121318358: atrophin-1 interacting protein 1 [K05629]
magi2a (121319741): atrophin-1 interacting protein 1 [K05629]
121298347: atrophin-1 interacting protein 3 (BAI1-associated protein 1) [K05631]
121329342: atrophin-1 interacting protein 3 (BAI1-associated protein 1) [K05631]
121296306: B-cadherin-like isoform X1 [K05689]
121325617: B-cadherin-like [K05689]
121294181: actin, cytoplasmic 2 [K05692]
121295310: actin, cytoplasmic type 5 [K05692]
121296069: actin, cytoplasmic type 5 [K05692]
121300962: actin, cytoplasmic 2 [K05692]
ptprfa (121326999): protein tyrosine phosphatase receptor type Fa isoform X1 [K05695; EC 3.1.3.48]
121331105: receptor-type tyrosine-protein phosphatase F-like isoform X1 [K05695; EC 3.1.3.48]
121296520: tyrosine-protein phosphatase non-receptor type 6-like [K05697; EC 3.1.3.48]
121325953: tyrosine-protein phosphatase non-receptor type 6-like isoform X1 [K05697; EC 3.1.3.48]
121303784: actinin alpha 1/4 [K05699]
actn4 (121304825): alpha-actinin-4 [K05699]
actn1 (121324531): alpha-actinin-1 [K05699]
121329555: actinin alpha 1/4 [K05699]
121321810: vinculin [K05700]
121325833: vinculin [K05700]
121294726: tight junction protein 1 [K05701]
121299175: tight junction protein 1 [K05701]
121315898: afadin [K05702]
afdna (121317024): afadin isoform X1 [K05702]
121315478: tyrosine-protein kinase fyna isoform X1 [K05703; EC 2.7.10.2]
121317572: tyrosine-protein kinase Fyn isoform X1 [K05703; EC 2.7.10.2]
121297902: proto-oncogene tyrosine-protein kinase Src-like isoform X1 [K05704; EC 2.7.10.2]
121319190: proto-oncogene tyrosine-protein kinase Src-like [K05704; EC 2.7.10.2]
zmp:0000001082 (121306811): integrin alpha-D [K05718]
121311140: integrin beta 1 [K05719]
121314092: integrin beta 1 [K05719]
121313706: focal adhesion kinase 1-like isoform X1 [K05725; EC 2.7.10.2]
121315174: focal adhesion kinase 1 isoform X1 [K05725; EC 2.7.10.2]
bcar1 (121296232): breast cancer anti-estrogen resistance protein 1 isoform X1 [K05726]
121325511: breast cancer anti-estrogen resistance protein 1-like isoform X1 [K05726]
121294689: tyrosine-protein kinase CSK [K05728; EC 2.7.10.4]
121298951: tyrosine-protein kinase CSK-like [K05728; EC 2.7.10.4]
121304464: proto-oncogene vav-like isoform X1 [K05730]
121309756: guanine nucleotide exchange factor VAV2-like isoform X1 [K05730]
121327207: guanine nucleotide exchange factor VAV3-like isoform X1 [K05730]
121330988: guanine nucleotide exchange factor VAV3-like isoform X1 [K05730]
121295659: serine/threonine-protein kinase PAK 3 isoform X1 [K05733; EC 2.7.11.1]
121318651: serine/threonine-protein kinase PAK 3-like isoform X1 [K05733; EC 2.7.11.1]
121303835: serine/threonine-protein kinase PAK 4-like [K05734; EC 2.7.11.1]
121304944: serine/threonine-protein kinase PAK 4-like [K05734; EC 2.7.11.1]
121323827: serine/threonine-protein kinase PAK 6 [K05735; EC 2.7.11.1]
121329551: serine/threonine-protein kinase PAK 4-like isoform X1 [K05735; EC 2.7.11.1]
121315925: serine/threonine-protein kinase PAK 5-like isoform X1 [K05736; EC 2.7.11.1]
121317050: serine/threonine-protein kinase PAK 5-like isoform X1 [K05736; EC 2.7.11.1]
git1 (121308699): ARF GTPase-activating protein GIT1 isoform X1 [K05737]
121303547: actin related protein 2/3 complex, subunit 5 [K05754]
121303631: actin related protein 2/3 complex, subunit 5 [K05754]
121327263: actin related protein 2/3 complex, subunit 5 [K05754]
121331020: actin related protein 2/3 complex, subunit 5 [K05754]
121297196: actin related protein 2/3 complex, subunit 3 [K05756]
121300050: actin related protein 2/3 complex, subunit 3 [K05756]
121296009: actin related protein 2/3 complex, subunit 1A/1B [K05757]
121301041: actin related protein 2/3 complex, subunit 1A/1B [K05757]
121301216: actin related protein 2/3 complex, subunit 1A/1B [K05757]
arpc1b (121330847): actin-related protein 2/3 complex subunit 1B [K05757]
121331286: actin related protein 2/3 complex, subunit 1A/1B [K05757]
121321930: actin related protein 2/3 complex, subunit 2 [K05758]
121322817: actin related protein 2/3 complex, subunit 2 [K05758]
121297073: paxillin-like [K05760]
121300236: paxillin-like [K05760]
121307750: paxillin-like [K05760]
121307781: paxillin-like isoform X1 [K05760]
121320460: radixin [K05762]
121327948: radixin [K05762]
121295439: moesin [K05763]
121318925: moesin [K05763]
lyn (121313441): tyrosine-protein kinase Lyn [K05854; EC 2.7.10.2]
121314381: tyrosine-protein kinase Lyn-like isoform X1 [K05854; EC 2.7.10.2]
121308352: proto-oncogene tyrosine-protein kinase LCK-like [K05856; EC 2.7.10.2]
121295981: 1-phosphatidylinositol 4,5-bisphosphate phosphodiesterase gamma-2-like isoform X1 [K05859; EC 3.1.4.11]
121296706: 1-phosphatidylinositol 4,5-bisphosphate phosphodiesterase gamma-2-like [K05859; EC 3.1.4.11]
121325734: 1-phosphatidylinositol 4,5-bisphosphate phosphodiesterase gamma-2-like isoform X1 [K05859; EC 3.1.4.11]
121323120: protein kinase C iota type isoform X1 [K06069; EC 2.7.11.13]
121326834: protein kinase C iota type-like isoform X1 [K06069; EC 2.7.11.13]
nectin1b (121304011): nectin cell adhesion molecule 1b isoform X1 [K06081]
121320758: poliovirus receptor-related protein 1 [K06081]
lmo7a (121320934): LIM domain only protein 7 isoform X1 [K06084]
121327941: LIM domain only protein 7-like [K06084]
121324291: afadin- and alpha-actinin-binding protein A-like [K06085]
ssx2ipa (121330535): synovial sarcoma, X breakpoint 2 interacting protein a isoform X1 [K06085]
121321895: sorbin and SH3 domain-containing protein 1-like isoform X1 [K06086]
121325201: sorbin and SH3 domain-containing protein 1 isoform X1 [K06086]
121309403: junctional adhesion molecule 1 [K06089]
pard6a (121296188): partitioning defective 6 homolog alpha [K06093]
121298171: partitioning defective 6 homolog beta-like [K06093]
121313338: partitioning defective 6 homolog gamma-like isoform X1 [K06093]
121314831: partitioning defective 6 homolog gamma-like [K06093]
121319220: partitioning defective 6 homolog beta-like [K06093]
121326224: partitioning defective 6 homolog alpha-like [K06093]
121295836: multiple PDZ domain protein [K06095]
121303167: tight junction protein 2 [K06098]
121314858: tight junction protein 2 [K06098]
121321066: peripheral plasma membrane protein CASK-like [K06103; EC 2.7.11.1]
121327851: peripheral plasma membrane protein CASK isoform X1 [K06103; EC 2.7.11.1]
sptan1 (121309663): spectrin alpha, non-erythrocytic (fodrin) [K06114]
121305002: spectrin beta chain, non-erythrocytic 4-like isoform X1 [K06115]
121316153: spectrin beta chain, non-erythrocytic 1-like isoform X1 [K06115]
pdpk1b (121300983): 3-phosphoinositide-dependent protein kinase 1 isoform X1 [K06276; EC 2.7.11.1]
121330948: 3-phosphoinositide-dependent protein kinase 1-like [K06276; EC 2.7.11.1]
121320733: T-cell surface glycoprotein CD2 [K06449]
121321410: integrin beta-2-like [K06464]
itgb2 (121323142): integrin beta-2 isoform X1 [K06464]
121323502: T-cell-specific surface glycoprotein CD28-like [K06470]
121322219: integrin alpha-4-like [K06483]
121323687: integrin alpha-4-like [K06483]
itga5 (121308882): integrin alpha-5 [K06484]
121301871: integrin beta-3-like [K06493]
121301945: integrin beta-3-like [K06493]
121324050: integrin beta-3-like isoform X1 [K06493]
121307191: SLAM family member 8-like isoform X1 [K06511]
121298584: poliovirus receptor-related protein 2 [K06531]
121304221: poliovirus receptor-related protein 2 [K06531]
121328980: neural cell adhesion molecule L1-like [K06550]
121320398: poliovirus receptor-related protein 3 [K06592]
121327848: poliovirus receptor-related protein 3 [K06592]
121302382: poliovirus receptor-related 4 [K06593]
121307244: poliovirus receptor-related 4 [K06593]
abl1 (121309712): tyrosine-protein kinase ABL1 isoform X1 [K06619; EC 2.7.10.2]
jam2a (121320519): junctional adhesion molecule 2A isoform X1 [K06735]
121328049: junctional adhesion molecule 2 [K06735]
121313487: cadherin-2-like [K06736]
121314432: LOW QUALITY PROTEIN: cadherin-2-like [K06736]
robo3 (121309489): roundabout, axon guidance receptor 3 [K06755]
121299785: neurofascin [K06757]
nfasca (121304710): neurofascin [K06757]
121318133: contactin-1-like isoform X1 [K06759]
mpz (121307286): myelin protein zero [K06770]
121295932: receptor-type tyrosine-protein phosphatase delta isoform X1 [K06777; EC 3.1.3.48]
121322204: receptor-type tyrosine-protein phosphatase delta-like isoform X1 [K06777; EC 3.1.3.48]
121300694: receptor-type tyrosine-protein phosphatase S-like isoform X1 [K06778; EC 3.1.3.48]
121301331: receptor-type tyrosine-protein phosphatase S-like isoform X1 [K06778; EC 3.1.3.48]
robo4 (121304029): roundabout, axon guidance receptor 4 [K06784]
jam3a (121309483): junctional adhesion molecule 3B isoform X1 [K06785]
igsf5b (121302678): immunoglobulin superfamily member 5 isoform X1 [K06786]
121309485: endothelial cell adhesion molecule [K06787]
cxadr (121302736): coxsackievirus and adenovirus receptor [K06788]
vsig8b (121302989): coxsackievirus and adenovirus receptor [K06788]
121320391: coxsackievirus and adenovirus receptor [K06788]
clmpa (121309477): adipocyte-specific adhesion molecule [K06789]
121298001: plexin-A1-like isoform X1 [K06820]
foxo1a (121321361): forkhead box protein O1-A [K07201]
121296985: tyrosine-protein phosphatase non-receptor type 11-like [K07293; EC 3.1.3.48]
121299572: tyrosine-protein phosphatase non-receptor type 11 [K07293; EC 3.1.3.48]
121328588: tyrosine-protein phosphatase non-receptor type 11-like isoform X1 [K07293; EC 3.1.3.48]
121329018: tyrosine-protein phosphatase non-receptor type 11-like isoform X1 [K07293; EC 3.1.3.48]
lcp2a (121296843): lymphocyte cytosolic protein 2 [K07361]
121323924: lymphocyte cytosolic protein 2 [K07361]
121299609: tubulin alpha-8 chain-like isoform X1 [K07374]
121299642: tubulin alpha-8 chain-like isoform X1 [K07374]
121304966: tubulin alpha-8 chain-like [K07374]
121304974: tubulin alpha-8 chain-like [K07374]
121304982: tubulin alpha-8 chain-like [K07374]
121307119: tubulin alpha-1C chain-like [K07374]
121307131: tubulin alpha chain-like [K07374]
121307163: tubulin alpha chain [K07374]
121309064: tubulin alpha-1C chain-like [K07374]
121318517: tubulin alpha-8 chain-like [K07374]
121322033: tubulin alpha chain-like [K07374]
121322960: tubulin alpha chain-like [K07374]
121323046: tubulin alpha chain [K07374]
121323274: tubulin alpha-1A chain-like [K07374]
121323275: tubulin alpha-1A chain-like [K07374]
121323276: tubulin alpha chain-like [K07374]
121323277: tubulin alpha chain-like [K07374]
121323410: tubulin alpha-1A chain-like [K07374]
121329237: tubulin alpha chain, testis-specific [K07374]
121296579: tubulin beta-3 chain [K07375]
121297788: tubulin beta-6 chain [K07375]
121304125: tubulin beta chain [K07375]
121304312: tubulin beta chain [K07375]
121304610: tubulin beta chain [K07375]
121309628: tubulin beta-4B chain [K07375]
121309629: tubulin beta-4B chain-like [K07375]
121313045: tubulin beta-2B chain-like [K07375]
121313153: tubulin beta-5 chain isoform X1 [K07375]
tubb6 (121314503): tubulin beta-5 chain [K07375]
121314529: tubulin beta-2B chain [K07375]
121325316: LOW QUALITY PROTEIN: uncharacterized protein LOC121325316 [K07375]
121320666: neuroligin-4, X-linked-like [K07378]
121323478: neuroligin-1-like [K07378]
121326586: neuroligin-1 [K07378]
121301713: contactin-associated protein 1-like [K07379]
121324057: contactin-associated protein 1-like [K07379]
cntnap2a (121312790): contactin-associated protein-like 2a [K07380]
121314251: contactin-associated protein-like 2 [K07380]
121303003: netrin receptor UNC5D-like [K07521]
121317980: Ras-related protein Rap-1B [K07836]
121320084: Ras-related protein Rap-1B [K07836]
si:ch73-264p11.1 (121302577): SH2 domain-containing protein 1B [K07989]
121295377: SH2 domain-containing protein 1A-like [K07990]
121318908: SH2 domain-containing protein 1A-like [K07990]
121327499: SH2 domain-containing protein 1A-like [K07990]
121315885: ezrin [K08007]
121317004: ezrin [K08007]
rapgef2b (121322860): rap guanine nucleotide exchange factor 2 isoform X1 [K08018]
121326444: Rap guanine nucleotide exchange factor 2 [K08018]
121296772: Rap guanine nucleotide exchange factor 6 [K08020]
121324193: Rap guanine nucleotide exchange factor 6 [K08020]
121318325: receptor-type tyrosine-protein phosphatase zeta-like isoform X1 [K08114; EC 3.1.3.48]
ptprz1a (121319775): receptor-type tyrosine-protein phosphatase zeta isoform X1 [K08114; EC 3.1.3.48]
121313368: triple functional domain protein isoform X1 [K08810; EC 2.7.11.1]
121314789: triple functional domain protein-like isoform X1 [K08810; EC 2.7.11.1]
121295381: myosin heavy chain 9/10/11/14 [K10352]
121296124: myosin heavy chain 9/10/11/14 [K10352]
121300769: myosin heavy chain 9/10/11/14 [K10352]
121302084: myosin heavy chain 9/10/11/14 [K10352]
121307259: myosin heavy chain 9/10/11/14 [K10352]
121309314: myosin heavy chain 9/10/11/14 [K10352]
121331024: myosin heavy chain 9/10/11/14 [K10352]
121322447: microtubule-associated protein 2 [K10430]
map2 (121322845): microtubule-associated protein 2 [K10430]
zgc:153867 (121309049): myosin light polypeptide 6 isoform X1 [K12751]
121298024: myosin regulatory light chain 9 [K12755]
121319375: myosin regulatory light chain 9 [K12755]
121313161: myosin regulatory light chain 12 [K12757]
121314491: myosin regulatory light chain 12 [K12757]
dok1b (121294617): docking protein 1b [K14752]
121314119: docking protein 1-like [K14752]
121315731: regulating synaptic membrane exocytosis protein 1-like isoform X1 [K15291]
121316827: regulating synaptic membrane exocytosis protein 1-like isoform X1 [K15291]
121302831: T-cell immunoreceptor with Ig and ITIM domains [K16350]
121296246: leucine-rich repeat and fibronectin type III domain-containing protein 1-like protein [K16358]
lrfn5a (121323982): leucine-rich repeat and fibronectin type-III domain-containing protein 5 [K16358]
121329616: leucine-rich repeat and fibronectin type-III domain-containing protein 5-like [K16358]
121305876: netrin-G3 ligand [K16360]
121309498: cytotoxic and regulatory T-cell molecule [K16361]
iqgap1 (121294507): ras GTPase-activating-like protein IQGAP1 [K16848]
121299295: Ras GTPase-activating-like protein IQGAP1 [K16848]
121310052: actin-related protein 2 [K17260]
121310053: actin-related protein 2 [K17260]
121316120: actin-related protein 2 [K17260]
121317244: actin-related protein 2 [K17260]
121313326: LOW QUALITY PROTEIN: myelin basic protein-like [K17269]
121314846: LOW QUALITY PROTEIN: myelin basic protein-like [K17269]
prkcq (121318254): protein kinase C theta type isoform X1 [K18052; EC 2.7.11.13]
121319861: protein kinase C theta type-like [K18052; EC 2.7.11.13]
nphs2 (121330532): podocin [K18268]
121310187: actin-related protein 3 [K18584]
121314056: actin-related protein 3 [K18584]
121322367: actin-related protein 3 [K18584]
121322931: actin-related protein 3 [K18584]
121295513: peripheral myelin protein 22-like [K19289]
121300719: protein kinase C beta type isoform X1 [K19662; EC 2.7.11.13]
121331034: protein kinase C beta type-like isoform X1 [K19662; EC 2.7.11.13]
prkcg (121302494): protein kinase C alpha type [K19663; EC 2.7.11.13]
121302220: docking protein 1-like [K20234]
121303017: docking protein 2-like isoform X1 [K20234]
121300777: caskin-1-like [K21952]
121318321: neural Wiskott-Aldrich syndrome protein [K23612]
wasla (121319782): LOW QUALITY PROTEIN: WASP like actin nucleation promoting factor a [K23612]
si:dkey-197j19.6 (121328341): wiskott-Aldrich syndrome protein [K23612]
sptbn2 (121310039): spectrin beta, non-erythrocytic 2 [K23932]
121298495: band 4.1-like protein 3 isoform X1 [K23961]
121313165: band 4.1-like protein 3 isoform X1 [K23961]
121314485: band 4.1-like protein 3 isoform X1 [K23961]
121315805: band 4.1-like protein 2 isoform X1 [K23961]
121316915: band 4.1-like protein 2 isoform X1 [K23961]
si:dkey-178k16.1 (121319371): band 4.1-like protein 1 isoform X1 [K23961]
121311720: MAGUK p55 subfamily member 7-like isoform X1 [K24049]
121314110: MAGUK p55 subfamily member 7-like isoform X1 [K24049]
mpp3a (121323944): MAGUK p55 subfamily member 3 [K24049]
nphs1 (121299234): nephrin isoform X1 [K24496]
121301254: hemicentin-2-like [K24496]
121320771: neural cell adhesion molecule 2-like isoform X1 [K24496]
121320918: SLIT and NTRK-like protein 1 [K25832]
121295267: SLIT and NTRK-like protein 2 [K25833]
slitrk2 (121318972): SLIT and NTRK-like protein 2 [K25833]
121322780: SLIT and NTRK-like protein 3 [K25834]
121321286: SLIT and NTRK-like protein 5 [K25836]
121298555: Kirrel/Neph family protein [K25874]
kirrel1a (121302392): Kirrel/Neph family protein [K25874]
121304211: Kirrel/Neph family protein [K25874]
kirrel3a (121309532): Kirrel/Neph family protein [K25874]
121329809: liprin-alpha-1-like isoform X1 [K26226]
121303232: leucine-rich repeat transmembrane neuronal protein 4-like isoform X1 [K28622]
